Organism: Aidingimonas halophila. Proteins placed by automatic annotation (unreviewed entries).

Sub-pathway: phenylpyruvate from prephenate
Step 1 of 1: prephenate dehydratase (EC 4.2.1.51); chorismate mutase (EC 5.4.99.5). Genes: SAMN05443545_10510 (A0A1H3ARJ9)
  prephenate + H(+) = 3-phenylpyruvate + CO2 + H2O [RHEA:21648]
  chorismate = prephenate [RHEA:13897]

Pathway: L-phenylalanine biosynthesis (amino-acid biosynthesis) in Aidingimonas halophila.
